MapMan bin: Lipid metabolism > lipid droplet-associated activities > lipid droplet biogenesis factor (SEIPIN)
Species: Triticum dicoccoides
Database: MapMan bin assignment (PLAZA 5.0)
Identifier: 5.9.1
Parent bin: Lipid metabolism > lipid droplet-associated activities

Genes assigned to this bin (4):
- TRIDC4AG029530
- TRIDC4BG020910
- TRIDC5AG047800
- TRIDC5BG051590
